L-arginine biosynthesis in Meridianimarinicoccus aquatilis

Class: Amino-acid biosynthesis. Proteins placed by automatic annotation (unreviewed entries).

Sub-pathway: N(2)-acetyl-L-ornithine from L-glutamate
Step 1 of 4: amino-acid N-acetyltransferase (EC 2.3.1.1); glutamate N-acetyltransferase (EC 2.3.1.35). Genes: argJ (E2L05_14410, A0A4R6AP66)
  L-glutamate + acetyl-CoA = N-acetyl-L-glutamate + CoA + H(+) [RHEA:24292]
  N(2)-acetyl-L-ornithine + L-glutamate = N-acetyl-L-glutamate + L-ornithine [RHEA:15349]
Step 2 of 4: acetylglutamate kinase (EC 2.7.2.8). Genes: argB (E2L05_11355, A0A4R6AYE8)
  N-acetyl-L-glutamate + ATP = N-acetyl-L-glutamyl 5-phosphate + ADP [RHEA:14629]
Step 3 of 4: N-acetyl-gamma-glutamyl-phosphate reductase (EC 1.2.1.38). Genes: argC (E2L05_02745, A0A4R6B523)
  N-acetyl-L-glutamate 5-semialdehyde + phosphate + NADP(+) = N-acetyl-L-glutamyl 5-phosphate + NADPH + H(+) [RHEA:21588]
Step 4 of 4: acetylornithine transaminase (EC 2.6.1.11). Genes: argD (E2L05_01790, A0A4R6B305)
  N(2)-acetyl-L-ornithine + 2-oxoglutarate = N-acetyl-L-glutamate 5-semialdehyde + L-glutamate [RHEA:18049]

Sub-pathway: carbamoyl phosphate from bicarbonate
Step 1 of 1: carbamoyl-phosphate synthase (glutamine-hydrolyzing) (EC 6.3.5.5). Genes: carA (E2L05_01050, A0A4R6B3F8)
  hydrogencarbonate + L-glutamine + 2 ATP + H2O = carbamoyl phosphate + L-glutamate + 2 ADP + phosphate + 2 H(+) [RHEA:18633]
  L-glutamine + H2O = L-glutamate + NH4(+) [RHEA:15889]
Step 1 of 1: carbamoyl-phosphate synthase (glutamine-hydrolyzing) (EC 6.3.5.5); carbamoyl-phosphate synthase (ammonia) (EC 6.3.4.16). Genes: carB (E2L05_07405, A0A4R6AZJ4)
  hydrogencarbonate + L-glutamine + 2 ATP + H2O = carbamoyl phosphate + L-glutamate + 2 ADP + phosphate + 2 H(+) [RHEA:18633]
  hydrogencarbonate + NH4(+) + 2 ATP = carbamoyl phosphate + 2 ADP + phosphate + 2 H(+) [RHEA:18029]

Sub-pathway: L-arginine from L-ornithine and carbamoyl phosphate
Step 2 of 3: argininosuccinate synthase (EC 6.3.4.5). Genes: argG (E2L05_08325, A0A4R6AXY0)
  L-citrulline + L-aspartate + ATP = 2-(N(omega)-L-arginino)succinate + AMP + diphosphate + H(+) [RHEA:10932]
Step 3 of 3: argininosuccinate lyase (EC 4.3.2.1). Genes: argH (E2L05_19695, A0A4R6AH14)
  2-(N(omega)-L-arginino)succinate = fumarate + L-arginine [RHEA:24020]
